A KEGG organism pathway
Organism: Prodigiosinella aquatilis (Prokaryotes > Bacteria > Enterobacteria > Prodigiosinella)
Projected from a reference pathway through KEGG orthologs, so not all of it need apply to this organism.

## Reactions
* Propenoyl-CoA <=> 3-Hydroxypropionyl-CoA. 3-Hydroxypropionyl-CoA <=> Propenoyl-CoA + H2O (R03045, EC 4.2.1.17). Catalysed by 3-hydroxyacyl-CoA dehydrogenase / enoyl-CoA hydratase / 3-hydroxybutyryl-CoA epimerase: fadJ (PCO85_15250); 3-hydroxyacyl-CoA dehydrogenase / enoyl-CoA hydratase / 3-hydroxybutyryl-CoA epimerase / enoyl-CoA isomerase: fadB (PCO85_01270).
* 3-Oxopropanoate => Acetyl-CoA. 3-Oxopropanoate + CoA + NAD+ <=> Acetyl-CoA + CO2 + NADH + H+ (R00705, EC 1.2.1.18, 1.2.1.27). Catalysed by malonate-semialdehyde dehydrogenase (acetylating) / methylmalonate-semialdehyde dehydrogenase: PCO85_04140.
* 3-Oxopropanoate => Acetyl-CoA. 3-Oxopropanoate + CoA + NADP+ <=> Acetyl-CoA + CO2 + NADPH + H+ (R00706, EC 1.2.1.18). Catalysed by malonate-semialdehyde dehydrogenase (acetylating) / methylmalonate-semialdehyde dehydrogenase: PCO85_04140.
* (Z)-But-2-ene-1,2,3-tricarboxylate <=> (2S,3R)-3-Hydroxybutane-1,2,3-tricarboxylate. (2S,3R)-3-Hydroxybutane-1,2,3-tricarboxylate <=> (Z)-But-2-ene-1,2,3-tricarboxylate + H2O (R04425, EC 4.2.1.99). Catalysed by aconitate hydratase 2 / 2-methylisocitrate dehydratase: acnB (PCO85_13170), acnB (PCO85_19240).
* Propanoyl-CoA <=> Propionyladenylate. Propionyladenylate + CoA <=> AMP + Propanoyl-CoA (R00926, EC 6.2.1.1). Catalysed by acetyl-CoA synthetase: acs (PCO85_03975).
* Propionyladenylate <=> Propanoate. ATP + Propanoate <=> Diphosphate + Propionyladenylate (R01354, EC 6.2.1.1). Catalysed by acetyl-CoA synthetase: acs.
* Propanoyl phosphate <=> Propanoyl-CoA. Propanoyl-CoA + Orthophosphate <=> Propanoyl phosphate + CoA (R00921, EC 2.3.1.8). Catalysed by phosphate acetyltransferase: pta (PCO85_15055).
* 2-Oxobutanoate <=> Propanoyl-CoA. 2-Oxobutanoate + CoA <=> Propanoyl-CoA + Formate (R06987, EC 2.3.1.54). Catalysed by formate C-acetyltransferase: pflB (PCO85_04690), pflB (PCO85_09180).
* Enzyme N6-(dihydrolipoyl)lysine => Enzyme N6-(lipoyl)lysine. Enzyme N6-(dihydrolipoyl)lysine + NAD+ <=> Enzyme N6-(lipoyl)lysine + NADH + H+ (R07618, EC 1.8.1.4). Catalysed by dihydrolipoyl dehydrogenase: lpdA (PCO85_19250).
* Propanoate <=> Propanoyl phosphate. ATP + Propanoate <=> ADP + Propanoyl phosphate (R01353, EC 2.7.2.1). Catalysed by acetate kinase: ackA (PCO85_15050).
* Propanoate => Acrylic acid. Propanoate + NAD+ <=> Acrylic acid + NADH + H+ (R13136, EC 1.3.1.125). Catalysed by acrylate reductase: PCO85_04695.
* Propenoyl-CoA => Propanoyl-CoA. Propanoyl-CoA + NADP+ <=> Propenoyl-CoA + NADPH + H+ (R00919, EC 1.3.1.-). Catalysed by acrylyl-CoA reductase (NADPH): PCO85_01605.
* beta-Alanine <=> 3-Oxopropanoate. beta-Alanine + 2-Oxoglutarate <=> 3-Oxopropanoate + L-Glutamate (R00908, EC 2.6.1.19). Catalysed by 4-aminobutyrate aminotransferase: PCO85_11825; 4-aminobutyrate aminotransferase / (S)-3-amino-2-methylpropionate transaminase / 5-aminovalerate transaminase: gabT (PCO85_13585).
* Acetyl-CoA => Malonyl-CoA. ATP + Acetyl-CoA + HCO3- <=> ADP + Orthophosphate + Malonyl-CoA (R00742, EC 6.4.1.2). Catalysed by acetyl-CoA carboxylase, biotin carboxylase subunit: accC (PCO85_01580), PCO85_08370; acetyl-CoA carboxylase carboxyl transferase subunit alpha: accA (PCO85_06080); acetyl-CoA carboxylase carboxyl transferase subunit beta: accD (PCO85_15145); acetyl-CoA carboxylase biotin carboxyl carrier protein: accB (PCO85_01585), PCO85_08365.
* (S)-Methylmalonate semialdehyde => Propanoyl-CoA. (S)-Methylmalonate semialdehyde + CoA + NAD+ <=> Propanoyl-CoA + CO2 + NADH + H+ (R00935, EC 1.2.1.27). Catalysed by malonate-semialdehyde dehydrogenase (acetylating) / methylmalonate-semialdehyde dehydrogenase: PCO85_04140.
* Succinate <=> Succinyl-CoA. ATP + Succinate + CoA <=> ADP + Orthophosphate + Succinyl-CoA (R00405, EC 6.2.1.5). Catalysed by succinyl-CoA synthetase alpha subunit: sucD (PCO85_07360); succinyl-CoA synthetase beta subunit: sucC (PCO85_07355).
* Glycerone phosphate => Methylglyoxal. Glycerone phosphate <=> Methylglyoxal + Orthophosphate (R01016, EC 4.2.3.3). Catalysed by methylglyoxal synthase: PCO85_15925.
* Methylglyoxal => Hydroxyacetone. Methylglyoxal + NADPH + H+ <=> Hydroxyacetone + NADP+ (R02528, EC 1.1.1.-). Catalysed by NADP-dependent alcohol dehydrogenase: yqhD (PCO85_20575).
* Hydroxyacetone => Propane-1,2-diol. Propane-1,2-diol + NAD+ <=> Hydroxyacetone + NADH + H+ (R10717, EC 1.1.1.6). Catalysed by glycerol dehydrogenase: PCO85_16870.
* Propane-1,2-diol <=> (S)-Lactaldehyde. Propane-1,2-diol + NAD+ <=> (S)-Lactaldehyde + NADH + H+ (R02257, EC 1.1.1.77). Catalysed by lactaldehyde reductase: fucO (PCO85_03645).
* (S)-Lactaldehyde <=> Methylglyoxal. (S)-Lactaldehyde + NAD+ <=> Methylglyoxal + NADH + H+ (R10715, EC 1.1.1.6). Catalysed by glycerol dehydrogenase: PCO85_16870.

## Compounds on the reference map, across all species
Acetyl-CoA; Succinate; Thiamin diphosphate; Malonyl-CoA; Succinyl-CoA; beta-Alanine; Propanoyl-CoA; 2-Oxobutanoate; Glycerone phosphate; Propanoate; (S)-Lactate; 3-Oxopropanoate; (S)-Lactaldehyde; Propanal; Acrylic acid; Methylglyoxal; Propane-1,2-diol; (S)-Methylmalonyl-CoA; Propynoate; Lactoyl-CoA; Propenoyl-CoA; 3-Hydroxypropanoate; (R)-Methylmalonyl-CoA; Methylmalonate; 2-Methylcitrate; beta-Alanyl-CoA; Propanoyl phosphate; (Z)-But-2-ene-1,2,3-tricarboxylate; (2S,3R)-3-Hydroxybutane-1,2,3-tricarboxylate; Hydroxyacetone; 3-Hydroxypropionyl-CoA; Propane-1-ol; Propionyladenylate; 2-Hydroxybutanoic acid; 3-Oxopropionyl-CoA; (S)-Methylmalonate semialdehyde; Enzyme N6-(lipoyl)lysine; Enzyme N6-(dihydrolipoyl)lysine; 2-(alpha-Hydroxypropyl)thiamine diphosphate; Enzyme N6-(S-propyldihydrolipoyl)lysine; 2-Methyl-trans-aconitate

The pathway described above: Propanoate metabolism - Prodigiosinella aquatilis
KEGG pathway prod00640
Class: Metabolism > Carbohydrate metabolism

## Related pathways
* Glycolysis / Gluconeogenesis; Citrate cycle (TCA cycle); Glycine, serine and threonine metabolism; Cysteine and methionine metabolism; Valine, leucine and isoleucine degradation; beta-Alanine metabolism; Pyruvate metabolism; C5-Branched dibasic acid metabolism; Pantothenate and CoA biosynthesis
